KDO(2)-lipid A biosynthesis in Vibrio superstes NBRC 103154

Class: Glycolipid biosynthesis. Proteins placed by automatic annotation (unreviewed entries).

Sub-pathway: KDO(2)-lipid A from CMP-3-deoxy-D-manno-octulosonate and lipid IV(A)
Step 3 of 4: Kdo2-lipid IVA acyltransferase (EC 2.3.1.241). Genes: lpxL (VSU01S_30300, A0A511QTT6), lpxL (VSU01S_30310, A0A511QVK3)
  an alpha-Kdo-(2->4)-alpha-Kdo-(2->6)-lipid IVA + a fatty acyl-[ACP] = an alpha-Kdo-(2->4)-alpha-Kdo-(2->6)-(acyl)-lipid IVA + holo-[ACP] [RHEA:69396]
Step 4 of 4: acyl-Kdo2-lipid IVA acyltransferase (EC 2.3.1.243). Genes: lpxM (VSU01S_04180, A0A511QLI7)
  an alpha-Kdo-(2->4)-alpha-Kdo-(2->6)-(acyl)-lipid IVA + a fatty acyl-[ACP] = an alpha-Kdo-(2->4)-alpha-Kdo-(2->6)-lipid A + holo-[ACP] [RHEA:69400]

Not placed at a step:
Other members. Genes: acpP (VSU01S_21750, A0A511QRI2)
